Pathway: Oxidative phosphorylation - Kushneria marisflavi
KEGG pathway kma00190
Organism: Kushneria marisflavi (Prokaryotes > Bacteria > other Gammaproteobacteria > Kushneria)
The steps and any description are KEGG's general ones. This genome's genes are matched to them by orthology.
Class: Metabolism > Energy metabolism

Reactions:
  Succinate + Quinone => Fumarate + Hydroquinone. Quinone + Succinate <=> Hydroquinone + Fumarate (R02164, EC 1.3.5.1). Catalysed by succinate dehydrogenase flavoprotein subunit: B9H00_02130; succinate dehydrogenase iron-sulfur subunit: sdhB (B9H00_02125); succinate dehydrogenase cytochrome b subunit: B9H00_02140; succinate dehydrogenase membrane anchor subunit: B9H00_02135.
  Ubiquinone + NADH + H+ => Ubiquinol + NAD+. Ubiquinone + NADH + H+ + 4 H+ <=> Ubiquinol + NAD+ + 4 H+ (R11945, EC 7.1.1.2). Catalysed by NADH-quinone oxidoreductase subunit A: B9H00_07580; NADH-quinone oxidoreductase subunit B: B9H00_07575; NADH-quinone oxidoreductase subunit E: B9H00_07565; NADH-quinone oxidoreductase subunit F: B9H00_07560; NADH-quinone oxidoreductase subunit G: B9H00_07555; NADH-quinone oxidoreductase subunit H: B9H00_07550; NADH-quinone oxidoreductase subunit I: B9H00_07545; NADH-quinone oxidoreductase subunit J: B9H00_07540; NADH-quinone oxidoreductase subunit K: B9H00_07535; NADH-quinone oxidoreductase subunit L: B9H00_07530; NADH-quinone oxidoreductase subunit M: B9H00_07525; NADH-quinone oxidoreductase subunit N: B9H00_07520; NADH-quinone oxidoreductase subunit C/D: B9H00_07570.

Other genes on the map:
  B9H00_14915: FAD-dependent oxidoreductase [K03885; EC 1.6.5.9]
  B9H00_11410: protoheme IX farnesyltransferase [K02257; EC 2.5.1.141]
  B9H00_03520: cytochrome o ubiquinol oxidase subunit IV [K02300]
  B9H00_11405: cytochrome o ubiquinol oxidase subunit IV [K02300]
  B9H00_03515: cytochrome o ubiquinol oxidase subunit III [K02299]
  B9H00_11400: cytochrome o ubiquinol oxidase subunit III [K02299]
  B9H00_03510: cytochrome ubiquinol oxidase subunit I [K02298; EC 7.1.1.3]
  B9H00_11395: cytochrome o ubiquinol oxidase subunit I [K02298; EC 7.1.1.3]
  B9H00_03505: hypothetical protein [K02297; EC 7.1.1.3]
  B9H00_11390: ubiquinol oxidase subunit II [K02297; EC 7.1.1.3]
  B9H00_11415: cytochrome ubiquinol oxidase subunit I [K00425; EC 7.1.1.7]
  B9H00_11420: cytochrome d ubiquinol oxidase subunit II [K00426; EC 7.1.1.7]
  B9H00_09495: F0F1 ATP synthase subunit alpha [K02111; EC 7.1.2.2, 7.2.2.1]
  B9H00_09485: F0F1 ATP synthase subunit beta [K02112; EC 7.1.2.2, 7.2.2.1]
  B9H00_09490: F0F1 ATP synthase subunit gamma [K02115]
  B9H00_09500: F0F1 ATP synthase subunit delta [K02113]
  B9H00_09480: F0F1 ATP synthase subunit epsilon [K02114]
  B9H00_09515: F0F1 ATP synthase subunit A [K02108]
  B9H00_09505: F0F1 ATP synthase subunit B [K02109]
  B9H00_09510: F0F1 ATP synthase subunit C [K02110]
  B9H00_01320: inorganic pyrophosphatase [K01507; EC 3.6.1.1]
  B9H00_12575: polyphosphate kinase 1 [K00937; EC 2.7.4.1]

Modules complete in this genome:
  NADH:quinone oxidoreductase, prokaryotes (M00144)
  Succinate dehydrogenase, prokaryotes (M00149)
  Cytochrome o ubiquinol oxidase (M00417)
  F-type ATPase, prokaryotes and chloroplasts (M00157)
